EMBL GEMs Saccharomonospora viridis DSM 43017: Membrane Metabolism
Organism: Saccharomonospora viridis DSM 43017
12 reactions and 3 genes.
The model file names no subsystems; reactions are grouped by the subsystem or pathway that their identifiers have in BiGG, VMH, KEGG or MetaCyc, so a group may be only a fragment of its pathway.

reaction | equation | compartment | EC | gene rule | PMID
FASm220 | 3 H+ + (S)-Methylmalonyl-CoA + 2 Nicotinamide adenine dinucleotide phosphate - reduced + Arachidic acid -> CO2 + Coenzyme A + H2O + 2 Nicotinamide adenine dinucleotide phosphate + Methyl behenic acid | cytosol | - | WP_012795768.1 | -
FASm240 | 3 H+ + (S)-Methylmalonyl-CoA + 2 Nicotinamide adenine dinucleotide phosphate - reduced + Methyl behenic acid -> CO2 + Coenzyme A + H2O + 2 Nicotinamide adenine dinucleotide phosphate + Dimethyl lignoceric acid | cytosol | - | WP_012795768.1 | -
FASm260 | 3 H+ + (S)-Methylmalonyl-CoA + 2 Nicotinamide adenine dinucleotide phosphate - reduced + Dimethyl lignoceric acid -> CO2 + Coenzyme A + H2O + 2 Nicotinamide adenine dinucleotide phosphate + Tri-methyl hexacosanoate | cytosol | - | WP_012795768.1 | -
FASm280 | 3 H+ + (S)-Methylmalonyl-CoA + 2 Nicotinamide adenine dinucleotide phosphate - reduced + Tri-methyl hexacosanoate -> CO2 + Coenzyme A + H2O + 2 Nicotinamide adenine dinucleotide phosphate + Tetra-methyl octacosanoate | cytosol | - | WP_012795768.1 | -
PDIMAS | 2 H+ + 2 Tetra-methyl octacosanoate + Phthiocerol A -> 2 H2O + Phthiocerol dimycocerosate A (Mtb) | cytosol | - | WP_015786172.1 | -
ARACHTA | Acyl carrier protein + Arachidyl coenzyme A <-> Coenzyme A + Eicosanoyl-ACP (n-C20:0) | cytosol | - | - | -
PREPTHS | 14 H+ + 2 Malonyl-CoA + 2 (S)-Methylmalonyl-CoA + 10 Nicotinamide adenine dinucleotide phosphate - reduced + Eicosanoyl-ACP (n-C20:0) -> 2 CO2 + 4 Coenzyme A + 5 H2O + 10 Nicotinamide adenine dinucleotide phosphate + Phthiocerol precursor bound ACP | cytosol | - | - | -
PREPHACPH | H2O + Phthiocerol precursor bound ACP -> Acyl carrier protein + H+ + Phthiocerol precursor | cytosol | - | WP_015786183.1 | -
PREPTTA | Acyl carrier protein + Phthiocerol precursor bound coenzyme A <-> Coenzyme A + Phthiocerol precursor bound ACP | cytosol | - | - | -
FACOALPREPH | ATP + Coenzyme A + Phthiocerol precursor -> AMP + Diphosphate + Phthiocerol precursor bound coenzyme A | cytosol | - | WP_015786172.1 | -
PHTHDLS | H+ + Phthiocerol precursor -> CO2 + Phthiodolone | cytosol | - | - | -
PHTHS | S-Adenosyl-L-methionine + Nicotinamide adenine dinucleotide phosphate - reduced + Phthiodolone -> S-Adenosyl-L-homocysteine + Nicotinamide adenine dinucleotide phosphate + Phthiocerol A | cytosol | - | - | -